Regulon: HL.SW.v1.0.G019050 targets
Species: Humulus lupulus
Database: PlantRegMap
Method: promoter scan with the factor's binding motif, no further support

Genes with the motif in their promoter (580):
HL.SW.v1.0.G029712, HL.SW.v1.0.G033152, HL.SW.v1.0.G038605, HL.SW.v1.0.G040320, HL.SW.v1.0.G031562, HL.SW.v1.0.G045129, HL.SW.v1.0.G000308, HL.SW.v1.0.G040035, HL.SW.v1.0.G021445, HL.SW.v1.0.G002315, HL.SW.v1.0.G026217, HL.SW.v1.0.G001103, HL.SW.v1.0.G043892, HL.SW.v1.0.G031644, HL.SW.v1.0.G030942, HL.SW.v1.0.G039830, HL.SW.v1.0.G001162, HL.SW.v1.0.G043779, HL.SW.v1.0.G024992, HL.SW.v1.0.G024716, HL.SW.v1.0.G018883, HL.SW.v1.0.G014392, HL.SW.v1.0.G040013, HL.SW.v1.0.G003713, HL.SW.v1.0.G003424,
HL.SW.v1.0.G043055, HL.SW.v1.0.G022390, HL.SW.v1.0.G004020, HL.SW.v1.0.G025400, HL.SW.v1.0.G026823, HL.SW.v1.0.G045592, HL.SW.v1.0.G018133, HL.SW.v1.0.G045043, HL.SW.v1.0.G040434, HL.SW.v1.0.G000260, HL.SW.v1.0.G015812, HL.SW.v1.0.G000553, HL.SW.v1.0.G007541, HL.SW.v1.0.G004906, HL.SW.v1.0.G029800, HL.SW.v1.0.G000261, HL.SW.v1.0.G032213, HL.SW.v1.0.G042615, HL.SW.v1.0.G000302, HL.SW.v1.0.G022560, HL.SW.v1.0.G040318, HL.SW.v1.0.G040183, HL.SW.v1.0.G008264, HL.SW.v1.0.G013633, HL.SW.v1.0.G034537,
HL.SW.v1.0.G029290, HL.SW.v1.0.G027617, HL.SW.v1.0.G024980, HL.SW.v1.0.G010018, HL.SW.v1.0.G001522, HL.SW.v1.0.G043459, HL.SW.v1.0.G038760, HL.SW.v1.0.G012057, HL.SW.v1.0.G001908, HL.SW.v1.0.G010434, HL.SW.v1.0.G038296, HL.SW.v1.0.G009167, HL.SW.v1.0.G024631, HL.SW.v1.0.G004842, HL.SW.v1.0.G030314, HL.SW.v1.0.G026824, HL.SW.v1.0.G012387, HL.SW.v1.0.G043257, HL.SW.v1.0.G033968, HL.SW.v1.0.G017928, HL.SW.v1.0.G020032, HL.SW.v1.0.G036390, HL.SW.v1.0.G043291, HL.SW.v1.0.G041753, HL.SW.v1.0.G031152,
HL.SW.v1.0.G023074, HL.SW.v1.0.G042981, HL.SW.v1.0.G033135, HL.SW.v1.0.G021327, HL.SW.v1.0.G024263, HL.SW.v1.0.G004952, HL.SW.v1.0.G029603, HL.SW.v1.0.G024957, HL.SW.v1.0.G000651, HL.SW.v1.0.G040873, HL.SW.v1.0.G023254, HL.SW.v1.0.G029075, HL.SW.v1.0.G016657, HL.SW.v1.0.G033350, HL.SW.v1.0.G046650, HL.SW.v1.0.G000207, HL.SW.v1.0.G039525, HL.SW.v1.0.G025968, HL.SW.v1.0.G017419, HL.SW.v1.0.G019477, HL.SW.v1.0.G034481, HL.SW.v1.0.G037396, HL.SW.v1.0.G015150, HL.SW.v1.0.G017174, HL.SW.v1.0.G037271,
HL.SW.v1.0.G013329, HL.SW.v1.0.G006681, HL.SW.v1.0.G000300, HL.SW.v1.0.G039671, HL.SW.v1.0.G033041, HL.SW.v1.0.G034603, HL.SW.v1.0.G036549, HL.SW.v1.0.G040365, HL.SW.v1.0.G021480, HL.SW.v1.0.G021060, HL.SW.v1.0.G033270, HL.SW.v1.0.G039449, HL.SW.v1.0.G023554, HL.SW.v1.0.G036897, HL.SW.v1.0.G042191, HL.SW.v1.0.G041256, HL.SW.v1.0.G014540, HL.SW.v1.0.G038261, HL.SW.v1.0.G007837, HL.SW.v1.0.G007264, HL.SW.v1.0.G011257, HL.SW.v1.0.G041398, HL.SW.v1.0.G020750, HL.SW.v1.0.G041995, HL.SW.v1.0.G004578,
HL.SW.v1.0.G019261, HL.SW.v1.0.G015937, HL.SW.v1.0.G010996, HL.SW.v1.0.G036013, HL.SW.v1.0.G017362, HL.SW.v1.0.G026675, HL.SW.v1.0.G001304, HL.SW.v1.0.G002624, HL.SW.v1.0.G025114, HL.SW.v1.0.G044716, HL.SW.v1.0.G009210, HL.SW.v1.0.G023895, HL.SW.v1.0.G023155, HL.SW.v1.0.G039292, HL.SW.v1.0.G028508, HL.SW.v1.0.G004704, HL.SW.v1.0.G020154, HL.SW.v1.0.G032374, HL.SW.v1.0.G034221, HL.SW.v1.0.G019552, HL.SW.v1.0.G043476, HL.SW.v1.0.G033637, HL.SW.v1.0.G026777, HL.SW.v1.0.G021843, HL.SW.v1.0.G040026,
HL.SW.v1.0.G003017, HL.SW.v1.0.G035421, HL.SW.v1.0.G046573, HL.SW.v1.0.G035888, HL.SW.v1.0.G019899, HL.SW.v1.0.G028685, HL.SW.v1.0.G031905, HL.SW.v1.0.G044431, HL.SW.v1.0.G028594, HL.SW.v1.0.G024659, HL.SW.v1.0.G031931, HL.SW.v1.0.G010403, HL.SW.v1.0.G009186, HL.SW.v1.0.G036191, HL.SW.v1.0.G018105, HL.SW.v1.0.G038896, HL.SW.v1.0.G029524, HL.SW.v1.0.G001270, HL.SW.v1.0.G012780, HL.SW.v1.0.G027524, HL.SW.v1.0.G020203, HL.SW.v1.0.G023246, HL.SW.v1.0.G030427, HL.SW.v1.0.G028600, HL.SW.v1.0.G024458,
HL.SW.v1.0.G025134, HL.SW.v1.0.G028255, HL.SW.v1.0.G037855, HL.SW.v1.0.G029509, HL.SW.v1.0.G004267, HL.SW.v1.0.G029817, HL.SW.v1.0.G036015, HL.SW.v1.0.G002199, HL.SW.v1.0.G019449, HL.SW.v1.0.G045302, HL.SW.v1.0.G037343, HL.SW.v1.0.G010224, HL.SW.v1.0.G007888, HL.SW.v1.0.G017297, HL.SW.v1.0.G040022, HL.SW.v1.0.G004203, HL.SW.v1.0.G041171, HL.SW.v1.0.G032759, HL.SW.v1.0.G019607, HL.SW.v1.0.G044898, HL.SW.v1.0.G033004, HL.SW.v1.0.G008550, HL.SW.v1.0.G009209, HL.SW.v1.0.G022917, HL.SW.v1.0.G015030,
HL.SW.v1.0.G033241, HL.SW.v1.0.G044720, HL.SW.v1.0.G025359, HL.SW.v1.0.G002301, HL.SW.v1.0.G006116, HL.SW.v1.0.G042185, HL.SW.v1.0.G026009, HL.SW.v1.0.G012872, HL.SW.v1.0.G002098, HL.SW.v1.0.G001519, HL.SW.v1.0.G017791, HL.SW.v1.0.G044319, HL.SW.v1.0.G042889, HL.SW.v1.0.G017737, HL.SW.v1.0.G005022, HL.SW.v1.0.G044131, HL.SW.v1.0.G022241, HL.SW.v1.0.G038897, HL.SW.v1.0.G002048, HL.SW.v1.0.G006249, HL.SW.v1.0.G040719, HL.SW.v1.0.G039657, HL.SW.v1.0.G029274, HL.SW.v1.0.G040783, HL.SW.v1.0.G029026,
HL.SW.v1.0.G008534, HL.SW.v1.0.G028984, HL.SW.v1.0.G013094, HL.SW.v1.0.G035722, HL.SW.v1.0.G027170, HL.SW.v1.0.G008798, HL.SW.v1.0.G015866, HL.SW.v1.0.G024696, HL.SW.v1.0.G001440, HL.SW.v1.0.G021687, HL.SW.v1.0.G044490, HL.SW.v1.0.G045055, HL.SW.v1.0.G005451, HL.SW.v1.0.G027114, HL.SW.v1.0.G006155, HL.SW.v1.0.G026165, HL.SW.v1.0.G029417, HL.SW.v1.0.G018258, HL.SW.v1.0.G018054, HL.SW.v1.0.G038105, HL.SW.v1.0.G029378, HL.SW.v1.0.G009996, HL.SW.v1.0.G029293, HL.SW.v1.0.G014915, HL.SW.v1.0.G023429,
HL.SW.v1.0.G011478, HL.SW.v1.0.G003554, HL.SW.v1.0.G043032, HL.SW.v1.0.G035685, HL.SW.v1.0.G013409, HL.SW.v1.0.G010534, HL.SW.v1.0.G046327, HL.SW.v1.0.G028772, HL.SW.v1.0.G010285, HL.SW.v1.0.G036697, HL.SW.v1.0.G001428, HL.SW.v1.0.G018853, HL.SW.v1.0.G040739, HL.SW.v1.0.G013137, HL.SW.v1.0.G041913, HL.SW.v1.0.G029767, HL.SW.v1.0.G014294, HL.SW.v1.0.G043831, HL.SW.v1.0.G003712, HL.SW.v1.0.G021264, HL.SW.v1.0.G001360, HL.SW.v1.0.G042964, HL.SW.v1.0.G016085, HL.SW.v1.0.G008293, HL.SW.v1.0.G000105,
HL.SW.v1.0.G014937, HL.SW.v1.0.G023158, HL.SW.v1.0.G035704, HL.SW.v1.0.G019447, HL.SW.v1.0.G007736, HL.SW.v1.0.G040505, HL.SW.v1.0.G024707, HL.SW.v1.0.G001857, HL.SW.v1.0.G039626, HL.SW.v1.0.G018762, HL.SW.v1.0.G010283, HL.SW.v1.0.G017016, HL.SW.v1.0.G020787, HL.SW.v1.0.G043141, HL.SW.v1.0.G020722, HL.SW.v1.0.G015038, HL.SW.v1.0.G032490, HL.SW.v1.0.G040317, HL.SW.v1.0.G000042, HL.SW.v1.0.G013030, HL.SW.v1.0.G035064, HL.SW.v1.0.G037886, HL.SW.v1.0.G041729, HL.SW.v1.0.G034317, HL.SW.v1.0.G016372,
HL.SW.v1.0.G028920, HL.SW.v1.0.G039163, HL.SW.v1.0.G028467, HL.SW.v1.0.G011970, HL.SW.v1.0.G033373, HL.SW.v1.0.G012802, HL.SW.v1.0.G003049, HL.SW.v1.0.G010419, HL.SW.v1.0.G016813, HL.SW.v1.0.G031293, HL.SW.v1.0.G009412, HL.SW.v1.0.G030278, HL.SW.v1.0.G006563, HL.SW.v1.0.G009903, HL.SW.v1.0.G032713, HL.SW.v1.0.G004394, HL.SW.v1.0.G043852, HL.SW.v1.0.G006884, HL.SW.v1.0.G009062, HL.SW.v1.0.G022583, HL.SW.v1.0.G032178, HL.SW.v1.0.G035959, HL.SW.v1.0.G045623, HL.SW.v1.0.G025994, HL.SW.v1.0.G031219,
HL.SW.v1.0.G037825, HL.SW.v1.0.G035589, HL.SW.v1.0.G039644, HL.SW.v1.0.G014594, HL.SW.v1.0.G035009, HL.SW.v1.0.G037584, HL.SW.v1.0.G038601, HL.SW.v1.0.G024377, HL.SW.v1.0.G022773, HL.SW.v1.0.G003515, HL.SW.v1.0.G044403, HL.SW.v1.0.G012772, HL.SW.v1.0.G026816, HL.SW.v1.0.G027697, HL.SW.v1.0.G032289, HL.SW.v1.0.G008213, HL.SW.v1.0.G002662, HL.SW.v1.0.G014479, HL.SW.v1.0.G005938, HL.SW.v1.0.G005424, HL.SW.v1.0.G008736, HL.SW.v1.0.G014442, HL.SW.v1.0.G041584, HL.SW.v1.0.G029003, HL.SW.v1.0.G033076,
HL.SW.v1.0.G027928, HL.SW.v1.0.G034158, HL.SW.v1.0.G035186, HL.SW.v1.0.G026168, HL.SW.v1.0.G017572, HL.SW.v1.0.G009036, HL.SW.v1.0.G035224, HL.SW.v1.0.G004964, HL.SW.v1.0.G043160, HL.SW.v1.0.G013259, HL.SW.v1.0.G018245, HL.SW.v1.0.G018867, HL.SW.v1.0.G006673, HL.SW.v1.0.G011026, HL.SW.v1.0.G000714, HL.SW.v1.0.G045336, HL.SW.v1.0.G001910, HL.SW.v1.0.G014034, HL.SW.v1.0.G008018, HL.SW.v1.0.G026566, HL.SW.v1.0.G019614, HL.SW.v1.0.G030444, HL.SW.v1.0.G039018, HL.SW.v1.0.G005579, HL.SW.v1.0.G025681,
HL.SW.v1.0.G018272, HL.SW.v1.0.G036894, HL.SW.v1.0.G034019, HL.SW.v1.0.G045913, HL.SW.v1.0.G026590, HL.SW.v1.0.G023716, HL.SW.v1.0.G019777, HL.SW.v1.0.G010148, HL.SW.v1.0.G039450, HL.SW.v1.0.G002940, HL.SW.v1.0.G026138, HL.SW.v1.0.G037895, HL.SW.v1.0.G007375, HL.SW.v1.0.G038266, HL.SW.v1.0.G027442, HL.SW.v1.0.G036019, HL.SW.v1.0.G013708, HL.SW.v1.0.G004319, HL.SW.v1.0.G032024, HL.SW.v1.0.G007081, HL.SW.v1.0.G017758, HL.SW.v1.0.G028771, HL.SW.v1.0.G038780, HL.SW.v1.0.G034232, HL.SW.v1.0.G045206,
HL.SW.v1.0.G033814, HL.SW.v1.0.G045327, HL.SW.v1.0.G036692, HL.SW.v1.0.G028135, HL.SW.v1.0.G023315, HL.SW.v1.0.G032738, HL.SW.v1.0.G037260, HL.SW.v1.0.G037642, HL.SW.v1.0.G020244, HL.SW.v1.0.G025241, HL.SW.v1.0.G025791, HL.SW.v1.0.G006707, HL.SW.v1.0.G034261, HL.SW.v1.0.G030368, HL.SW.v1.0.G024798, HL.SW.v1.0.G042234, HL.SW.v1.0.G004274, HL.SW.v1.0.G004443, HL.SW.v1.0.G043401, HL.SW.v1.0.G040906, HL.SW.v1.0.G000008, HL.SW.v1.0.G025276, HL.SW.v1.0.G017389, HL.SW.v1.0.G021759, HL.SW.v1.0.G042163,
HL.SW.v1.0.G032407, HL.SW.v1.0.G040871, HL.SW.v1.0.G010294, HL.SW.v1.0.G037109, HL.SW.v1.0.G016457, HL.SW.v1.0.G033087, HL.SW.v1.0.G007317, HL.SW.v1.0.G034859, HL.SW.v1.0.G015737, HL.SW.v1.0.G041268, HL.SW.v1.0.G045329, HL.SW.v1.0.G013171, HL.SW.v1.0.G019635, HL.SW.v1.0.G022162, HL.SW.v1.0.G013267, HL.SW.v1.0.G000560, HL.SW.v1.0.G031077, HL.SW.v1.0.G025108, HL.SW.v1.0.G031901, HL.SW.v1.0.G010592, HL.SW.v1.0.G044722, HL.SW.v1.0.G025711, HL.SW.v1.0.G024627, HL.SW.v1.0.G018605, HL.SW.v1.0.G011102,
HL.SW.v1.0.G016305, HL.SW.v1.0.G000226, HL.SW.v1.0.G016349, HL.SW.v1.0.G001233, HL.SW.v1.0.G010819, HL.SW.v1.0.G040149, HL.SW.v1.0.G024936, HL.SW.v1.0.G007835, HL.SW.v1.0.G026389, HL.SW.v1.0.G007054, HL.SW.v1.0.G038404, HL.SW.v1.0.G027440, HL.SW.v1.0.G021027, HL.SW.v1.0.G039047, HL.SW.v1.0.G031236, HL.SW.v1.0.G008510, HL.SW.v1.0.G046326, HL.SW.v1.0.G020083, HL.SW.v1.0.G041410, HL.SW.v1.0.G044167, HL.SW.v1.0.G036755, HL.SW.v1.0.G011580, HL.SW.v1.0.G044140, HL.SW.v1.0.G031411, HL.SW.v1.0.G001878,
HL.SW.v1.0.G027639, HL.SW.v1.0.G046214, HL.SW.v1.0.G020951, HL.SW.v1.0.G004193, HL.SW.v1.0.G000078, HL.SW.v1.0.G020586, HL.SW.v1.0.G000338, HL.SW.v1.0.G005039, HL.SW.v1.0.G014779, HL.SW.v1.0.G021500, HL.SW.v1.0.G023150, HL.SW.v1.0.G014325, HL.SW.v1.0.G005355, HL.SW.v1.0.G035926, HL.SW.v1.0.G004067, HL.SW.v1.0.G034005, HL.SW.v1.0.G044508, HL.SW.v1.0.G023598, HL.SW.v1.0.G021215, HL.SW.v1.0.G030695, HL.SW.v1.0.G035556, HL.SW.v1.0.G001385, HL.SW.v1.0.G035536, HL.SW.v1.0.G023502, HL.SW.v1.0.G034136,
HL.SW.v1.0.G009822, HL.SW.v1.0.G027471, HL.SW.v1.0.G000921, HL.SW.v1.0.G037640, HL.SW.v1.0.G034014, HL.SW.v1.0.G039983, HL.SW.v1.0.G016789, HL.SW.v1.0.G009348, HL.SW.v1.0.G030238, HL.SW.v1.0.G007401, HL.SW.v1.0.G034838, HL.SW.v1.0.G022154, HL.SW.v1.0.G015180, HL.SW.v1.0.G022851, HL.SW.v1.0.G018743, HL.SW.v1.0.G040445, HL.SW.v1.0.G028796, HL.SW.v1.0.G018952, HL.SW.v1.0.G035297, HL.SW.v1.0.G027824, HL.SW.v1.0.G016770, HL.SW.v1.0.G037233, HL.SW.v1.0.G041960, HL.SW.v1.0.G022610, HL.SW.v1.0.G015291,
HL.SW.v1.0.G034155, HL.SW.v1.0.G024983, HL.SW.v1.0.G016193, HL.SW.v1.0.G039886, HL.SW.v1.0.G018859, HL.SW.v1.0.G040150, HL.SW.v1.0.G015552, HL.SW.v1.0.G030577, HL.SW.v1.0.G026662, HL.SW.v1.0.G033851, HL.SW.v1.0.G028599, HL.SW.v1.0.G046080, HL.SW.v1.0.G016345, HL.SW.v1.0.G046485, HL.SW.v1.0.G023875, HL.SW.v1.0.G012246, HL.SW.v1.0.G030129, HL.SW.v1.0.G046317, HL.SW.v1.0.G008066, HL.SW.v1.0.G032866, HL.SW.v1.0.G029243, HL.SW.v1.0.G008465, HL.SW.v1.0.G037894, HL.SW.v1.0.G040321, HL.SW.v1.0.G021252,
HL.SW.v1.0.G032734, HL.SW.v1.0.G005687, HL.SW.v1.0.G042395, HL.SW.v1.0.G024260, HL.SW.v1.0.G032362, HL.SW.v1.0.G024214, HL.SW.v1.0.G045508, HL.SW.v1.0.G030774, HL.SW.v1.0.G039155, HL.SW.v1.0.G018526, HL.SW.v1.0.G025995, HL.SW.v1.0.G017639, HL.SW.v1.0.G034586, HL.SW.v1.0.G039144, HL.SW.v1.0.G002716, HL.SW.v1.0.G027039, HL.SW.v1.0.G002650, HL.SW.v1.0.G029835, HL.SW.v1.0.G030549, HL.SW.v1.0.G020406, HL.SW.v1.0.G019611, HL.SW.v1.0.G004809, HL.SW.v1.0.G035690, HL.SW.v1.0.G040602, HL.SW.v1.0.G043826,
HL.SW.v1.0.G041126, HL.SW.v1.0.G000893, HL.SW.v1.0.G007405, HL.SW.v1.0.G000409, HL.SW.v1.0.G045548
